Peptidoglycan biosynthesis in Kocuria tytonis

Class: Cell wall biogenesis. Proteins placed by automatic annotation (unreviewed entries).

Member: D-alanine--D-alanine ligase (EC 6.3.2.4). Genes: ddl (C1C97_002880, A0A495A9A8)
  2 D-alanine + ATP = D-alanyl-D-alanine + ADP + phosphate + H(+) [RHEA:11224]
Member: UDP-N-acetylmuramate dehydrogenase (EC 1.3.1.98). Genes: murB (C1C97_005095, A0A495AAA3)
  UDP-N-acetyl-alpha-D-muramate + NADP(+) = UDP-N-acetyl-3-O-(1-carboxyvinyl)-alpha-D-glucosamine + NADPH + H(+) [RHEA:12248]
Member: glutamate racemase (EC 5.1.1.3). Genes: murI (C1C97_003085, A0A495A9Y4)
  L-glutamate = D-glutamate [RHEA:12813]
Member: UDP-N-acetylmuramoyl-L-alanine--D-glutamate ligase (EC 6.3.2.9). Genes: murD (C1C97_000315, A0A495A853)
  UDP-N-acetyl-alpha-D-muramoyl-L-alanine + D-glutamate + ATP = UDP-N-acetyl-alpha-D-muramoyl-L-alanyl-D-glutamate + ADP + phosphate + H(+) [RHEA:16429]
Member: UDP-N-acetylglucosamine 1-carboxyvinyltransferase (EC 2.5.1.7). Genes: murA (C1C97_003150, A0A495AA71), murA (C1C97_002895, A0A495AAZ0)
  phosphoenolpyruvate + UDP-N-acetyl-alpha-D-glucosamine = UDP-N-acetyl-3-O-(1-carboxyvinyl)-alpha-D-glucosamine + phosphate [RHEA:18681]
Member: UDP-N-acetylmuramate--L-alanine ligase (EC 6.3.2.8). Genes: murC (C1C97_000330, A0A495A852)
  UDP-N-acetyl-alpha-D-muramate + L-alanine + ATP = UDP-N-acetyl-alpha-D-muramoyl-L-alanine + ADP + phosphate + H(+) [RHEA:23372]
Member: UDP-N-acetylmuramoyl-L-alanyl-D-glutamate--2,6-diaminopimelate ligase (EC 6.3.2.13). Genes: murE (C1C97_004195, A0A495A9U8)
  UDP-N-acetyl-alpha-D-muramoyl-L-alanyl-D-glutamate + meso-2,6-diaminopimelate + ATP = UDP-N-acetyl-alpha-D-muramoyl-L-alanyl-gamma-D-glutamyl-meso-2,6-diaminopimelate + ADP + phosphate + H(+) [RHEA:23676]
Member: UDP-N-acetylmuramoyl-tripeptide--D-alanyl-D-alanine ligase (EC 6.3.2.10). Genes: murF (C1C97_000305, A0A495A9T1)
  D-alanyl-D-alanine + UDP-N-acetyl-alpha-D-muramoyl-L-alanyl-gamma-D-glutamyl-meso-2,6-diaminopimelate + ATP = UDP-N-acetyl-alpha-D-muramoyl-L-alanyl-gamma-D-glutamyl-meso-2,6-diaminopimeloyl-D-alanyl-D-alanine + ADP + phosphate + H(+) [RHEA:28374]
Member: phospho-N-acetylmuramoyl-pentapeptide-transferase (EC 2.7.8.13). Genes: mraY (C1C97_000310, A0A495AC26)
  UDP-N-acetyl-alpha-D-muramoyl-L-alanyl-gamma-D-glutamyl-meso-2,6-diaminopimeloyl-D-alanyl-D-alanine + di-trans,octa-cis-undecaprenyl phosphate = di-trans,octa-cis-undecaprenyl diphospho-N-acetyl-alpha-D-muramoyl-L-alanyl-D-glutamyl-meso-2,6-diaminopimeloyl-D-alanyl-D-alanine + UMP [RHEA:28386]
Member: undecaprenyldiphospho-muramoylpentapeptide beta-N-acetylglucosaminyltransferase (EC 2.4.1.227). Genes: murG (C1C97_000325, A0A495A8C3)
  di-trans,octa-cis-undecaprenyl diphospho-N-acetyl-alpha-D-muramoyl-L-alanyl-D-glutamyl-meso-2,6-diaminopimeloyl-D-alanyl-D-alanine + UDP-N-acetyl-alpha-D-glucosamine = di-trans,octa-cis-undecaprenyl diphospho-[N-acetyl-alpha-D-glucosaminyl-(1->4)]-N-acetyl-alpha-D-muramoyl-L-alanyl-D-glutamyl-meso-2,6-diaminopimeloyl-D-alanyl-D-alanine + UDP + H(+) [RHEA:31227]
Member: lipid II isoglutaminyl synthase (glutamine-hydrolyzing) (EC 6.3.5.13); glutaminase (EC 3.5.1.2). Genes: gatD (C1C97_001210, A0A495A983)
  beta-D-GlcNAc-(1->4)-Mur2Ac(oyl-L-Ala-gamma-D-Glu-L-Lys-D-Ala-D-Ala)-di-trans,octa-cis-undecaprenyl diphosphate + L-glutamine + ATP + H2O = beta-D-GlcNAc-(1->4)-Mur2Ac(oyl-L-Ala-D-isoglutaminyl-L-Lys-D-Ala-D-Ala)-di-trans,octa-cis-undecaprenyl diphosphate + L-glutamate + ADP + phosphate + H(+) [RHEA:57928]
  L-glutamine + H2O = L-glutamate + NH4(+) [RHEA:15889]
Member: lipid II isoglutaminyl synthase (glutamine-hydrolyzing) (EC 6.3.5.13). Genes: murT (C1C97_001205, A0A495A910)
  beta-D-GlcNAc-(1->4)-Mur2Ac(oyl-L-Ala-gamma-D-Glu-L-Lys-D-Ala-D-Ala)-di-trans,octa-cis-undecaprenyl diphosphate + L-glutamine + ATP + H2O = beta-D-GlcNAc-(1->4)-Mur2Ac(oyl-L-Ala-D-isoglutaminyl-L-Lys-D-Ala-D-Ala)-di-trans,octa-cis-undecaprenyl diphosphate + L-glutamate + ADP + phosphate + H(+) [RHEA:57928]
  beta-D-GlcNAc-(1->4)-Mur2Ac(oyl-L-Ala-gamma-D-O-P-Glu-L-Lys-D-Ala-D-Ala)-di-trans,octa-cis-undecaprenyl diphosphate + NH4(+) = beta-D-GlcNAc-(1->4)-Mur2Ac(oyl-L-Ala-D-isoglutaminyl-L-Lys-D-Ala-D-Ala)-di-trans,octa-cis-undecaprenyl diphosphate + phosphate + H(+) [RHEA:57932]
  beta-D-GlcNAc-(1->4)-Mur2Ac(oyl-L-Ala-gamma-D-Glu-L-Lys-D-Ala-D-Ala)-di-trans,octa-cis-undecaprenyl diphosphate + ATP = beta-D-GlcNAc-(1->4)-Mur2Ac(oyl-L-Ala-gamma-D-O-P-Glu-L-Lys-D-Ala-D-Ala)-di-trans,octa-cis-undecaprenyl diphosphate + ADP [RHEA:59488]
Other members. Genes: C1C97_009920 (A0A495A3I3), murE (C1C97_000300, A0A495A8S2)
